IMP biosynthesis via salvage pathway in Turnix velox

Class: Purine metabolism. Proteins placed by automatic annotation (unreviewed entries).

Sub-pathway: IMP from hypoxanthine
Step 1 of 1: hypoxanthine phosphoribosyltransferase (EC 2.4.2.8). Genes: Prtfdc1 (TURVEL_R09664, A0A7L3LRW1)
  IMP + diphosphate = hypoxanthine + 5-phospho-alpha-D-ribose 1-diphosphate [RHEA:17973]
Step 1 of 1: hypoxanthine phosphoribosyltransferase (EC 2.4.2.8). Genes: Hprt1_1 (TURVEL_R10107, A0A7L3LZH2)
  GMP + diphosphate = guanine + 5-phospho-alpha-D-ribose 1-diphosphate [RHEA:25424]
  IMP + diphosphate = hypoxanthine + 5-phospho-alpha-D-ribose 1-diphosphate [RHEA:17973]

Not placed at a step:
Other members. Genes: Ampd3 (TURVEL_R05395, A0A7L3LRW6), Ampd1 (TURVEL_R08713, A0A7L3LWP0)
